# Coenzyme metabolism > iron-sulfur cluster assembly machinery > mitochondrial ISC system > transfer phase > scaffold protein (NFU4/5)

Organism: Lactuca sativa
Source: MapMan bin assignment (PLAZA 5.0)

Genes assigned to this bin (1):
- Lsat_1_v5_gn_2_104981

Identifier: 7.11.2.2.2
Parent bin: Coenzyme metabolism > iron-sulfur cluster assembly machinery > mitochondrial ISC system > transfer phase
